# Oropetium_20150105_25838 targets (part 1 of 2)

Organism: Oropetium thomaeum
Source: PlantRegMap
Method: promoter scan with the factor's binding motif, no further support

Genes with the motif in their promoter (1413):
Oropetium_20150105_20690, Oropetium_20150105_18111, Oropetium_20150105_28145, Oropetium_20150105_04778, Oropetium_20150105_03675, Oropetium_20150105_11229, Oropetium_20150105_28022, Oropetium_20150105_28037, Oropetium_20150105_03706, Oropetium_20150105_05411, Oropetium_20150105_14402, Oropetium_20150105_11475, Oropetium_20150105_22189, Oropetium_20150105_22654, Oropetium_20150105_19245, Oropetium_20150105_12553, Oropetium_20150105_01560, Oropetium_20150105_03940, Oropetium_20150105_17113, Oropetium_20150105_15286, Oropetium_20150105_18921, Oropetium_20150105_17724, Oropetium_20150105_01002, Oropetium_20150105_05633, Oropetium_20150105_27965,
Oropetium_20150105_14355, Oropetium_20150105_05254, Oropetium_20150105_07174, Oropetium_20150105_25611, Oropetium_20150105_03021, Oropetium_20150105_21581, Oropetium_20150105_09081, Oropetium_20150105_20167, Oropetium_20150105_21702, Oropetium_20150105_01055, Oropetium_20150105_28360, Oropetium_20150105_03204, Oropetium_20150105_27565, Oropetium_20150105_18400, Oropetium_20150105_12938, Oropetium_20150105_13453, Oropetium_20150105_00026, Oropetium_20150105_16972, Oropetium_20150105_18861, Oropetium_20150105_01397, Oropetium_20150105_10902, Oropetium_20150105_06010, Oropetium_20150105_14358, Oropetium_20150105_23716, Oropetium_20150105_07283,
Oropetium_20150105_22685, Oropetium_20150105_26221, Oropetium_20150105_02563, Oropetium_20150105_07044, Oropetium_20150105_09486, Oropetium_20150105_10072, Oropetium_20150105_22496, Oropetium_20150105_24806, Oropetium_20150105_21342, Oropetium_20150105_06384, Oropetium_20150105_26036, Oropetium_20150105_08526, Oropetium_20150105_02611, Oropetium_20150105_04959, Oropetium_20150105_08528, Oropetium_20150105_00825, Oropetium_20150105_04819, Oropetium_20150105_06305, Oropetium_20150105_14506, Oropetium_20150105_09217, Oropetium_20150105_12951, Oropetium_20150105_21061, Oropetium_20150105_11146, Oropetium_20150105_26608, Oropetium_20150105_07139,
Oropetium_20150105_11863, Oropetium_20150105_20005, Oropetium_20150105_21325, Oropetium_20150105_01955, Oropetium_20150105_27382, Oropetium_20150105_09889, Oropetium_20150105_09983, Oropetium_20150105_12686, Oropetium_20150105_17149, Oropetium_20150105_15523, Oropetium_20150105_18440, Oropetium_20150105_07752, Oropetium_20150105_15921, Oropetium_20150105_23819, Oropetium_20150105_26842, Oropetium_20150105_03220, Oropetium_20150105_26125, Oropetium_20150105_14088, Oropetium_20150105_27780, Oropetium_20150105_07326, Oropetium_20150105_02806, Oropetium_20150105_11360, Oropetium_20150105_08358, Oropetium_20150105_26726, Oropetium_20150105_11161,
Oropetium_20150105_01423, Oropetium_20150105_14070, Oropetium_20150105_10498, Oropetium_20150105_01989, Oropetium_20150105_17277, Oropetium_20150105_22926, Oropetium_20150105_09830, Oropetium_20150105_10087, Oropetium_20150105_25125, Oropetium_20150105_10870, Oropetium_20150105_15798, Oropetium_20150105_22226, Oropetium_20150105_22826, Oropetium_20150105_14787, Oropetium_20150105_18916, Oropetium_20150105_17485, Oropetium_20150105_06091, Oropetium_20150105_21852, Oropetium_20150105_14202, Oropetium_20150105_24455, Oropetium_20150105_17994, Oropetium_20150105_10078, Oropetium_20150105_27532, Oropetium_20150105_02344, Oropetium_20150105_19211,
Oropetium_20150105_05251, Oropetium_20150105_26893, Oropetium_20150105_06804, Oropetium_20150105_09211, Oropetium_20150105_16723, Oropetium_20150105_11266, Oropetium_20150105_18171, Oropetium_20150105_16155, Oropetium_20150105_24975, Oropetium_20150105_01733, Oropetium_20150105_18192, Oropetium_20150105_06351, Oropetium_20150105_04829, Oropetium_20150105_23249, Oropetium_20150105_01336, Oropetium_20150105_10554, Oropetium_20150105_10906, Oropetium_20150105_16432, Oropetium_20150105_21573, Oropetium_20150105_11273, Oropetium_20150105_04166, Oropetium_20150105_22755, Oropetium_20150105_13333, Oropetium_20150105_09053, Oropetium_20150105_22072,
Oropetium_20150105_24914, Oropetium_20150105_12829, Oropetium_20150105_09039, Oropetium_20150105_17516, Oropetium_20150105_09607, Oropetium_20150105_25971, Oropetium_20150105_13938, Oropetium_20150105_27866, Oropetium_20150105_01921, Oropetium_20150105_16213, Oropetium_20150105_25910, Oropetium_20150105_22922, Oropetium_20150105_23403, Oropetium_20150105_22780, Oropetium_20150105_14116, Oropetium_20150105_15534, Oropetium_20150105_03453, Oropetium_20150105_23290, Oropetium_20150105_03602, Oropetium_20150105_04544, Oropetium_20150105_19872, Oropetium_20150105_11359, Oropetium_20150105_09883, Oropetium_20150105_07436, Oropetium_20150105_06908,
Oropetium_20150105_02621, Oropetium_20150105_09183, Oropetium_20150105_11888, Oropetium_20150105_23782, Oropetium_20150105_00756, Oropetium_20150105_09313, Oropetium_20150105_19217, Oropetium_20150105_14211, Oropetium_20150105_25783, Oropetium_20150105_20646, Oropetium_20150105_15125, Oropetium_20150105_11656, Oropetium_20150105_28082, Oropetium_20150105_00716, Oropetium_20150105_17317, Oropetium_20150105_18422, Oropetium_20150105_11134, Oropetium_20150105_17323, Oropetium_20150105_16524, Oropetium_20150105_13093, Oropetium_20150105_02217, Oropetium_20150105_07330, Oropetium_20150105_06502, Oropetium_20150105_11571, Oropetium_20150105_06526,
Oropetium_20150105_19476, Oropetium_20150105_11777, Oropetium_20150105_05331, Oropetium_20150105_11856, Oropetium_20150105_26692, Oropetium_20150105_25486, Oropetium_20150105_17084, Oropetium_20150105_23349, Oropetium_20150105_23356, Oropetium_20150105_21734, Oropetium_20150105_20975, Oropetium_20150105_01141, Oropetium_20150105_26029, Oropetium_20150105_25999, Oropetium_20150105_22873, Oropetium_20150105_08796, Oropetium_20150105_01826, Oropetium_20150105_10124, Oropetium_20150105_24615, Oropetium_20150105_10480, Oropetium_20150105_09333, Oropetium_20150105_18046, Oropetium_20150105_13368, Oropetium_20150105_02184, Oropetium_20150105_23146,
Oropetium_20150105_00245, Oropetium_20150105_08307, Oropetium_20150105_22385, Oropetium_20150105_03150, Oropetium_20150105_11647, Oropetium_20150105_05834, Oropetium_20150105_10083, Oropetium_20150105_10044, Oropetium_20150105_06239, Oropetium_20150105_12196, Oropetium_20150105_20561, Oropetium_20150105_27272, Oropetium_20150105_04874, Oropetium_20150105_25891, Oropetium_20150105_15997, Oropetium_20150105_13842, Oropetium_20150105_02482, Oropetium_20150105_17668, Oropetium_20150105_08809, Oropetium_20150105_15394, Oropetium_20150105_07356, Oropetium_20150105_07331, Oropetium_20150105_23984, Oropetium_20150105_20164, Oropetium_20150105_19945,
Oropetium_20150105_19441, Oropetium_20150105_13393, Oropetium_20150105_09516, Oropetium_20150105_21163, Oropetium_20150105_20047, Oropetium_20150105_00406, Oropetium_20150105_13924, Oropetium_20150105_09069, Oropetium_20150105_26507, Oropetium_20150105_10363, Oropetium_20150105_19433, Oropetium_20150105_06944, Oropetium_20150105_24251, Oropetium_20150105_08928, Oropetium_20150105_09130, Oropetium_20150105_10834, Oropetium_20150105_06510, Oropetium_20150105_05557, Oropetium_20150105_02107, Oropetium_20150105_07873, Oropetium_20150105_12416, Oropetium_20150105_24749, Oropetium_20150105_15624, Oropetium_20150105_06593, Oropetium_20150105_24138,
Oropetium_20150105_07887, Oropetium_20150105_01963, Oropetium_20150105_01262, Oropetium_20150105_04630, Oropetium_20150105_00345, Oropetium_20150105_22474, Oropetium_20150105_20459, Oropetium_20150105_18156, Oropetium_20150105_01001, Oropetium_20150105_28365, Oropetium_20150105_03427, Oropetium_20150105_03386, Oropetium_20150105_16285, Oropetium_20150105_12503, Oropetium_20150105_27329, Oropetium_20150105_03368, Oropetium_20150105_20297, Oropetium_20150105_10060, Oropetium_20150105_01142, Oropetium_20150105_10544, Oropetium_20150105_06996, Oropetium_20150105_13441, Oropetium_20150105_17576, Oropetium_20150105_13767, Oropetium_20150105_08253,
Oropetium_20150105_05879, Oropetium_20150105_13563, Oropetium_20150105_20143, Oropetium_20150105_28049, Oropetium_20150105_25151, Oropetium_20150105_04054, Oropetium_20150105_24869, Oropetium_20150105_16678, Oropetium_20150105_09482, Oropetium_20150105_17362, Oropetium_20150105_04069, Oropetium_20150105_27861, Oropetium_20150105_05507, Oropetium_20150105_18919, Oropetium_20150105_15631, Oropetium_20150105_04048, Oropetium_20150105_12743, Oropetium_20150105_13954, Oropetium_20150105_05620, Oropetium_20150105_20088, Oropetium_20150105_14322, Oropetium_20150105_05103, Oropetium_20150105_11541, Oropetium_20150105_20948, Oropetium_20150105_16608,
Oropetium_20150105_07824, Oropetium_20150105_23608, Oropetium_20150105_18227, Oropetium_20150105_14234, Oropetium_20150105_26504, Oropetium_20150105_21621, Oropetium_20150105_06316, Oropetium_20150105_17875, Oropetium_20150105_11278, Oropetium_20150105_21438, Oropetium_20150105_01824, Oropetium_20150105_24750, Oropetium_20150105_23093, Oropetium_20150105_11381, Oropetium_20150105_13235, Oropetium_20150105_05888, Oropetium_20150105_10564, Oropetium_20150105_21146, Oropetium_20150105_20553, Oropetium_20150105_02469, Oropetium_20150105_05164, Oropetium_20150105_23730, Oropetium_20150105_08048, Oropetium_20150105_00116, Oropetium_20150105_27863,
Oropetium_20150105_04659, Oropetium_20150105_09016, Oropetium_20150105_18035, Oropetium_20150105_27144, Oropetium_20150105_24450, Oropetium_20150105_04152, Oropetium_20150105_10830, Oropetium_20150105_06339, Oropetium_20150105_24895, Oropetium_20150105_23952, Oropetium_20150105_06534, Oropetium_20150105_00198, Oropetium_20150105_05543, Oropetium_20150105_13302, Oropetium_20150105_00817, Oropetium_20150105_21684, Oropetium_20150105_13979, Oropetium_20150105_19301, Oropetium_20150105_07746, Oropetium_20150105_18086, Oropetium_20150105_20984, Oropetium_20150105_28202, Oropetium_20150105_09226, Oropetium_20150105_17315, Oropetium_20150105_07268,
Oropetium_20150105_03908, Oropetium_20150105_12469, Oropetium_20150105_02942, Oropetium_20150105_07350, Oropetium_20150105_24520, Oropetium_20150105_12370, Oropetium_20150105_08617, Oropetium_20150105_18133, Oropetium_20150105_17215, Oropetium_20150105_25165, Oropetium_20150105_02545, Oropetium_20150105_27012, Oropetium_20150105_16663, Oropetium_20150105_27146, Oropetium_20150105_09191, Oropetium_20150105_17210, Oropetium_20150105_16716, Oropetium_20150105_05914, Oropetium_20150105_13220, Oropetium_20150105_18170, Oropetium_20150105_19467, Oropetium_20150105_06273, Oropetium_20150105_13094, Oropetium_20150105_05268, Oropetium_20150105_16196,
Oropetium_20150105_22356, Oropetium_20150105_02835, Oropetium_20150105_27424, Oropetium_20150105_19846, Oropetium_20150105_03561, Oropetium_20150105_21177, Oropetium_20150105_12330, Oropetium_20150105_02636, Oropetium_20150105_07017, Oropetium_20150105_19738, Oropetium_20150105_19012, Oropetium_20150105_17798, Oropetium_20150105_22520, Oropetium_20150105_08791, Oropetium_20150105_07553, Oropetium_20150105_24289, Oropetium_20150105_26582, Oropetium_20150105_05004, Oropetium_20150105_27566, Oropetium_20150105_10888, Oropetium_20150105_04790, Oropetium_20150105_23799, Oropetium_20150105_10992, Oropetium_20150105_20983, Oropetium_20150105_16939,
Oropetium_20150105_27918, Oropetium_20150105_12806, Oropetium_20150105_16540, Oropetium_20150105_00346, Oropetium_20150105_05759, Oropetium_20150105_08649, Oropetium_20150105_03639, Oropetium_20150105_17998, Oropetium_20150105_06591, Oropetium_20150105_16640, Oropetium_20150105_11402, Oropetium_20150105_16135, Oropetium_20150105_05372, Oropetium_20150105_07727, Oropetium_20150105_10894, Oropetium_20150105_24937, Oropetium_20150105_05172, Oropetium_20150105_24126, Oropetium_20150105_17896, Oropetium_20150105_04632, Oropetium_20150105_08407, Oropetium_20150105_16477, Oropetium_20150105_11174, Oropetium_20150105_26866, Oropetium_20150105_19455,
Oropetium_20150105_09043, Oropetium_20150105_18247, Oropetium_20150105_01450, Oropetium_20150105_15472, Oropetium_20150105_00583, Oropetium_20150105_20317, Oropetium_20150105_11394, Oropetium_20150105_04089, Oropetium_20150105_01577, Oropetium_20150105_25262, Oropetium_20150105_20165, Oropetium_20150105_06513, Oropetium_20150105_02703, Oropetium_20150105_06479, Oropetium_20150105_01886, Oropetium_20150105_10092, Oropetium_20150105_01299, Oropetium_20150105_26601, Oropetium_20150105_13606, Oropetium_20150105_24976, Oropetium_20150105_10591, Oropetium_20150105_23585, Oropetium_20150105_26533, Oropetium_20150105_02631, Oropetium_20150105_14045,
Oropetium_20150105_11790, Oropetium_20150105_25576, Oropetium_20150105_09498, Oropetium_20150105_08306, Oropetium_20150105_09942, Oropetium_20150105_16446, Oropetium_20150105_19847, Oropetium_20150105_28046, Oropetium_20150105_07020, Oropetium_20150105_24245, Oropetium_20150105_17773, Oropetium_20150105_17859, Oropetium_20150105_26798, Oropetium_20150105_27189, Oropetium_20150105_25014, Oropetium_20150105_22272, Oropetium_20150105_02759, Oropetium_20150105_04320, Oropetium_20150105_11855, Oropetium_20150105_02749, Oropetium_20150105_21983, Oropetium_20150105_12561, Oropetium_20150105_18104, Oropetium_20150105_19894, Oropetium_20150105_27325,
Oropetium_20150105_02550, Oropetium_20150105_19351, Oropetium_20150105_01817, Oropetium_20150105_10482, Oropetium_20150105_23517, Oropetium_20150105_20581, Oropetium_20150105_02145, Oropetium_20150105_04345, Oropetium_20150105_19094, Oropetium_20150105_20203, Oropetium_20150105_12041, Oropetium_20150105_20205, Oropetium_20150105_13145, Oropetium_20150105_05592, Oropetium_20150105_08850, Oropetium_20150105_12498, Oropetium_20150105_12278, Oropetium_20150105_04344, Oropetium_20150105_15769, Oropetium_20150105_13975, Oropetium_20150105_09747, Oropetium_20150105_24464, Oropetium_20150105_00107, Oropetium_20150105_26697, Oropetium_20150105_16519,
Oropetium_20150105_06573, Oropetium_20150105_26618, Oropetium_20150105_16125, Oropetium_20150105_27924, Oropetium_20150105_27559, Oropetium_20150105_26073, Oropetium_20150105_15011, Oropetium_20150105_09015, Oropetium_20150105_22432, Oropetium_20150105_08207, Oropetium_20150105_11421, Oropetium_20150105_23901, Oropetium_20150105_06592, Oropetium_20150105_17217, Oropetium_20150105_03159, Oropetium_20150105_27410, Oropetium_20150105_16081, Oropetium_20150105_22290, Oropetium_20150105_11975, Oropetium_20150105_16845, Oropetium_20150105_24604, Oropetium_20150105_19608, Oropetium_20150105_16952, Oropetium_20150105_19190, Oropetium_20150105_01050,
Oropetium_20150105_20267, Oropetium_20150105_15189, Oropetium_20150105_15801, Oropetium_20150105_09123, Oropetium_20150105_09090, Oropetium_20150105_16961, Oropetium_20150105_15974, Oropetium_20150105_02875, Oropetium_20150105_06114, Oropetium_20150105_08238, Oropetium_20150105_08887, Oropetium_20150105_04076, Oropetium_20150105_20574, Oropetium_20150105_07123, Oropetium_20150105_06723, Oropetium_20150105_19645, Oropetium_20150105_10479, Oropetium_20150105_10749, Oropetium_20150105_07076, Oropetium_20150105_19881, Oropetium_20150105_17617, Oropetium_20150105_11459, Oropetium_20150105_07421, Oropetium_20150105_11864, Oropetium_20150105_11807,
Oropetium_20150105_21757, Oropetium_20150105_15127, Oropetium_20150105_06937, Oropetium_20150105_12358, Oropetium_20150105_22448, Oropetium_20150105_23717, Oropetium_20150105_20940, Oropetium_20150105_07279, Oropetium_20150105_04207, Oropetium_20150105_17319, Oropetium_20150105_06049, Oropetium_20150105_24363, Oropetium_20150105_17080, Oropetium_20150105_06040, Oropetium_20150105_09741, Oropetium_20150105_09014, Oropetium_20150105_00012, Oropetium_20150105_18252, Oropetium_20150105_13567, Oropetium_20150105_18708, Oropetium_20150105_01575, Oropetium_20150105_25667, Oropetium_20150105_25668, Oropetium_20150105_08967, Oropetium_20150105_05342,
Oropetium_20150105_18932, Oropetium_20150105_00146, Oropetium_20150105_07825, Oropetium_20150105_17189, Oropetium_20150105_28120, Oropetium_20150105_14298, Oropetium_20150105_26038, Oropetium_20150105_28101, Oropetium_20150105_24402, Oropetium_20150105_03145, Oropetium_20150105_13757, Oropetium_20150105_26046, Oropetium_20150105_00189, Oropetium_20150105_15952, Oropetium_20150105_16188, Oropetium_20150105_22393, Oropetium_20150105_11008, Oropetium_20150105_07262, Oropetium_20150105_06291, Oropetium_20150105_01827, Oropetium_20150105_08303, Oropetium_20150105_10500, Oropetium_20150105_18404, Oropetium_20150105_03778, Oropetium_20150105_14513,
Oropetium_20150105_12414, Oropetium_20150105_22828, Oropetium_20150105_07978, Oropetium_20150105_10190, Oropetium_20150105_08330, Oropetium_20150105_22124, Oropetium_20150105_16541, Oropetium_20150105_10897, Oropetium_20150105_08348, Oropetium_20150105_24887, Oropetium_20150105_20446, Oropetium_20150105_08995, Oropetium_20150105_11733, Oropetium_20150105_17522, Oropetium_20150105_15314, Oropetium_20150105_17040, Oropetium_20150105_26142, Oropetium_20150105_12112, Oropetium_20150105_26954, Oropetium_20150105_09471, Oropetium_20150105_24765, Oropetium_20150105_19402, Oropetium_20150105_16118, Oropetium_20150105_04726, Oropetium_20150105_05764,
Oropetium_20150105_13613, Oropetium_20150105_06596, Oropetium_20150105_04366, Oropetium_20150105_13039, Oropetium_20150105_25304, Oropetium_20150105_15158, Oropetium_20150105_02870, Oropetium_20150105_24886, Oropetium_20150105_25449, Oropetium_20150105_03559, Oropetium_20150105_25083, Oropetium_20150105_13999, Oropetium_20150105_15202, Oropetium_20150105_16525, Oropetium_20150105_16995, Oropetium_20150105_20021, Oropetium_20150105_26933, Oropetium_20150105_12560, Oropetium_20150105_22667, Oropetium_20150105_00075, Oropetium_20150105_26328, Oropetium_20150105_04285, Oropetium_20150105_14750, Oropetium_20150105_03273, Oropetium_20150105_20607,
Oropetium_20150105_20773, Oropetium_20150105_03393, Oropetium_20150105_26529, Oropetium_20150105_10891, Oropetium_20150105_06655, Oropetium_20150105_26727, Oropetium_20150105_20890, Oropetium_20150105_25035, Oropetium_20150105_25897, Oropetium_20150105_05258, Oropetium_20150105_26240, Oropetium_20150105_10266, Oropetium_20150105_27269, Oropetium_20150105_08105, Oropetium_20150105_15789, Oropetium_20150105_23873, Oropetium_20150105_01741, Oropetium_20150105_09499, Oropetium_20150105_19133, Oropetium_20150105_03692, Oropetium_20150105_04391, Oropetium_20150105_11741, Oropetium_20150105_11387, Oropetium_20150105_03954, Oropetium_20150105_13741,
Oropetium_20150105_17833, Oropetium_20150105_01674, Oropetium_20150105_05096, Oropetium_20150105_25600, Oropetium_20150105_05506, Oropetium_20150105_13798, Oropetium_20150105_17946, Oropetium_20150105_26802, Oropetium_20150105_26395, Oropetium_20150105_11145, Oropetium_20150105_20270, Oropetium_20150105_18628, Oropetium_20150105_21085, Oropetium_20150105_03102, Oropetium_20150105_05455, Oropetium_20150105_03963, Oropetium_20150105_17913, Oropetium_20150105_18258, Oropetium_20150105_00312, Oropetium_20150105_24203, Oropetium_20150105_01693, Oropetium_20150105_25423, Oropetium_20150105_27499, Oropetium_20150105_00270, Oropetium_20150105_21178
